L-valine biosynthesis in Natronoflexus pectinivorans

Class: Amino-acid biosynthesis. Proteins placed by automatic annotation (unreviewed entries).

Sub-pathway: L-valine from pyruvate
Step 1 of 4: acetolactate synthase (EC 2.2.1.6). Genes: EV194_101516 (A0A4R2GNI8), EV194_101515 (A0A4V2RWZ4)
  2 pyruvate + H(+) = (2S)-2-acetolactate + CO2 [RHEA:25249]
Step 3 of 4: dihydroxy-acid dehydratase (EC 4.2.1.9). Genes: ilvD (EV194_101517, A0A4R2GNM3)
  (2R)-2,3-dihydroxy-3-methylbutanoate = 3-methyl-2-oxobutanoate + H2O [RHEA:24809]
  (2R,3R)-2,3-dihydroxy-3-methylpentanoate = (S)-3-methyl-2-oxopentanoate + H2O [RHEA:27694]
Step 3 of 4: dihydroxy-acid dehydratase (EC 4.2.1.9). Genes: ilvD (EV194_103233, A0A4R2GKE0)
  (2R,3R)-2,3-dihydroxy-3-methylpentanoate = (S)-3-methyl-2-oxopentanoate + H2O [RHEA:27694]
  (2R)-2,3-dihydroxy-3-methylbutanoate = 3-methyl-2-oxobutanoate + H2O [RHEA:24809]
Step 4 of 4: branched-chain-amino-acid transaminase (EC 2.6.1.42). Genes: EV194_101685 (A0A4V2RX18)
  L-isoleucine + 2-oxoglutarate = (S)-3-methyl-2-oxopentanoate + L-glutamate [RHEA:24801]
  L-valine + 2-oxoglutarate = 3-methyl-2-oxobutanoate + L-glutamate [RHEA:24813]
  L-leucine + 2-oxoglutarate = 4-methyl-2-oxopentanoate + L-glutamate [RHEA:18321]

Not placed at a step:
Other members. Genes: EV194_101514 (A0A4R2GP33)
